Threonine biosynthesis in Clostridioides difficile 630

Genome GCF_000009205.2 (Clostridia); 2 of 3 orthologous groups present.

- ThrB, Homoserine kinase (COG0083; EC 2.7.1.39): CD630_RS11500 (WP_009897262.1, 297 aa)
- ThrC, Threonine synthase (COG0498; EC 4.2.3.1): CD630_RS11495 (WP_003434031.1, 493 aa)
Not found in this genome: SrkA (COG2334)
